Carbohydrate-active enzymes of one genome, by CAZy family (locus or protein name [GenBank protein]).
Glycoside Hydrolases (GH) in 70 proteins; GlycosylTransferases (GT) in 33 proteins; Polysaccharide Lyases (PL) in 2 proteins; Carbohydrate Esterases (CE) in 3 proteins; Auxiliary Activitys (AA) in 6 proteins; Carbohydrate-Binding Modules (CBM) in 23 proteins

GH1
  DOK79_001881 [WYJ80324.1]
  DOK79_000238 (fragment) [WYJ78732.1]
  DOK79_000328 [WYJ78822.1]
  DOK79_001385 [WYJ79832.1]
  DOK79_001720 [WYJ80163.1]
  DOK79_001772 [WYJ80215.1]
  DOK79_000315 [WYJ78809.1]
  DOK79_002882 [WYJ81298.1]
  DOK79_001483 [WYJ79930.1]
  DOK79_000394 [WYJ78888.1]
  DOK79_002266 [WYJ80683.1]
  DOK79_001218 [WYJ79665.1]
  DOK79_000051 [WYJ78548.1]
GH2
  DOK79_002815 [WYJ81231.1]
GH4
  DOK79_000052 [WYJ78549.1]
  DOK79_001657 (fragment) [WYJ80104.1]
  DOK79_001656 (fragment) [WYJ80103.1]
  DOK79_001227 [WYJ79674.1]
GH13
  DOK79_001667 [WYJ80114.1]
  DOK79_000374 [WYJ78868.1]
  DOK79_001581 [WYJ80028.1]
  DOK79_002638 [WYJ81054.1]
GH18
  DOK79_002145 (fragment) [WYJ80580.1]
GH18+CBM5
  DOK79_002148 [WYJ80583.1]
  DOK79_000179 [WYJ78673.1]
  DOK79_001915 [WYJ80358.1]
GH18+CBM5+CBM5
  DOK79_000180 [WYJ78674.1]
GH23
  DOK79_002289 [WYJ80706.1]
  DOK79_002541 [WYJ80957.1]
  DOK79_001143 [WYJ79603.1]
GH25
  DOK79_000653 [WYJ79144.1]
  DOK79_002117 [WYJ80552.1]
GH28
  DOK79_000819 [WYJ79307.1]
GH31
  DOK79_001243 [WYJ79690.1]
GH32
  DOK79_000790 [WYJ79281.1]
GH35
  DOK79_002347 [WYJ80764.1]
  DOK79_000674 [WYJ79165.1]
GH36
  DOK79_002816 [WYJ81232.1]
  DOK79_002618 [WYJ81034.1]
GH38
  DOK79_000837 [WYJ79325.1]
  DOK79_002757 [WYJ81173.1]
GH42
  DOK79_002617 [WYJ81033.1]
GH43
  DOK79_000617 [WYJ79109.1]
GH43+CBM91
  DOK79_000815 [WYJ79303.1]
  DOK79_001028 [WYJ79488.1]
GH51
  DOK79_000618 [WYJ79110.1]
  DOK79_000623 [WYJ79115.1]
GH53+CBM61
  DOK79_002879 [WYJ81295.1]
GH65
  DOK79_001627 [WYJ80074.1]
GH73
  DOK79_001661 [WYJ80108.1]
  DOK79_000996 [WYJ79456.1]
  DOK79_002402 [WYJ80818.1]
  DOK79_000367 [WYJ78861.1]
  DOK79_000766 [WYJ79257.1]
  DOK79_001533 [WYJ79980.1]
GH73+CBM50
  DOK79_002524 [WYJ80940.1]
GH73+CBM50+CBM50+CBM50+CBM50+CBM50+CBM50
  DOK79_000884 [WYJ79372.1]
GH88
  DOK79_002243 [WYJ80660.1]
  DOK79_000673 [WYJ79164.1]
GH92
  DOK79_000840 [WYJ79328.1]
GH105
  DOK79_001436 [WYJ79883.1]
  DOK79_000820 [WYJ79308.1]
GH125
  DOK79_000838 [WYJ79326.1]
GH130
  DOK79_000371 [WYJ78865.1]
GH154
  DOK79_002242 [WYJ80659.1]
GH170
  DOK79_002510 [WYJ80926.1]
  DOK79_000325 [WYJ78819.1]
  DOK79_000281 [WYJ78775.1]
GHnc
  DOK79_000589 [WYJ79081.1]
GT1
  DOK79_001361 [WYJ79808.1]
GT2
  DOK79_001732 [WYJ80175.1]
  DOK79_002103 [WYJ80538.1]
  DOK79_002115 [WYJ80550.1]
  DOK79_002101 [WYJ80536.1]
  DOK79_002929 [WYJ81345.1]
  DOK79_002120 [WYJ80555.1]
  DOK79_000481 [WYJ78974.1]
  DOK79_001488 [WYJ79935.1]
  DOK79_002930 [WYJ81346.1]
GT2+GT2
  DOK79_002113 [WYJ80548.1]
GT4
  DOK79_001818 [WYJ80261.1]
  DOK79_002932 (fragment) [WYJ81348.1]
  DOK79_002166 [WYJ80601.1]
  DOK79_002165 [WYJ80600.1]
  DOK79_000864 [WYJ79352.1]
  DOK79_001812 [WYJ80255.1]
GT8
  DOK79_000761 (fragment) [WYJ79252.1]
  DOK79_002707 [WYJ81123.1]
  DOK79_002706 [WYJ81122.1]
GT26
  DOK79_000867 [WYJ79355.1]
  DOK79_001816 [WYJ80259.1]
GT28
  DOK79_002066 [WYJ80502.1]
GT51
  DOK79_002552 [WYJ80968.1]
  DOK79_000061 [WYJ78558.1]
  DOK79_000832 [WYJ79320.1]
GT108
  DOK79_000373 (fragment) [WYJ78867.1]
  DOK79_000372 (fragment) [WYJ78866.1]
GT119
  DOK79_002277 [WYJ80694.1]
  DOK79_002276 [WYJ80693.1]
  DOK79_002433 [WYJ80849.1]
  DOK79_000476 [WYJ78969.1]
GTnc
  DOK79_002102 [WYJ80537.1]
PL8
  DOK79_000668 [WYJ79159.1]
PL33
  DOK79_002240 [WYJ80657.1]
CE8
  DOK79_000817 (fragment) [WYJ79305.1]
CE9
  DOK79_002390 [WYJ80806.1]
CE12
  DOK79_000829 [WYJ79317.1]
AA10
  DOK79_002149 [WYJ80584.1]
  DOK79_001913 [WYJ80356.1]
AA10+CBM12
  DOK79_002535 [WYJ80951.1]
  DOK79_001452 [WYJ79899.1]
  DOK79_001453 [WYJ79900.1]
  DOK79_002685 [WYJ81101.1]
CBM5+CBM5
  DOK79_002146 (fragment) [WYJ80581.1]
  DOK79_001996 [WYJ80433.1]
  DOK79_001995 [WYJ80432.1]
  DOK79_002560 [WYJ80976.1]
CBM34+GH13
  DOK79_002664 [WYJ81080.1]
CBM50
  DOK79_002382 [WYJ80799.1]
  DOK79_000564 [WYJ79057.1]
  DOK79_002478 [WYJ80894.1]
  DOK79_001840 [WYJ80283.1]
  DOK79_002312 [WYJ80729.1]

Name of this entry: Candidatus Enterococcus mangumiae DIV1094.